Target: ABCA8
Organism: Homo sapiens
Evidence: text mining, prediction, high-throughput screens or automatic expansion of pathway diagrams; not curated as such by hand
Identifier: O94911
Protein name: ABC-type organic anion transporter ABCA8

Text-mined or predicted regulation:
1. Transcription factors without a cited paper, each regulates transcription of ABCA8: CEBPA, CTCF, FOS, FOXA1, HNF4A, MITF, PRDM14, STAT1, TFAP2C [PAZAR, DoRothEA confidence D]; ESR1 [ARACNe-GTEx, PAZAR, DoRothEA confidence D]; GATA2 [JASPAR, PAZAR, DoRothEA confidence C]; NCOA3, PAX8, SOX11 [ReMap, DoRothEA confidence D]

Intercellular roles and location: cell surface, extracellular, intracellular, plasma membrane, plasma membrane transmembrane, receptor, transmembrane, transporter